# Carbon fixation pathways in prokaryotes - Niabella yanshanensis
KEGG pathway nyn00720
Organism: Niabella yanshanensis (Prokaryotes > Bacteria > Bacteroidota > Niabella)
Derived from the reference map by orthology, which does not show that the pathway is active here.
Class: Metabolism > Energy metabolism

Carbon fixation is an important pathway for autotrophs living in various environments. Plants and cyanobacteria fix CO2 as organic compounds using solar energy mainly by the reductive pentose phosphate cycle (also called Calvin cycle, Calvin-Benson cycle, or Calvin-Benson-Bassham cycle). There are, at least, five additional carbon fixation pathways known to exist in autotrophic bacteria and archaea, which differ in reducing compounds, energy source, and oxygen sensitivity of enzymes. (i) The reductive citric acid cycle (Arnon-Buchanan cycle) is found in microaerophiles and anaerobes, such as green sulfur bacteria. In one complete turn of this cycle, four molecules of CO2 are fixed by the enzymes that are sensitive to oxygen, resulting in the production of one molecule of oxaloacetate, which is itself an intermediate of the cycle. (ii) The reductive acetyl-CoA pathway (Wood-Ljungdahl pathway) is found in strictly anaerobic bacteria and archaea (Proteobacteria, Planctomycetes, Spirochaetes, and Euryarchaeota), some of which are methane-forming. A bifunctional enzyme, carbon monoxide dehydrogenase/acetyl-CoA synthase, catalyzes the reactions from CO2 to CO and from CO2 to a methyl group, and then to generate acetyl-CoA. (iii) The 3-hydroxypropionate bicycle is found in some green non-sulphur bacteria of the family Chloroflexaceae. In one complete turn of this bicycle, three molecules of bicarbonate are converted into one molecule of pyruvate. In addition, this bicycle provides the secondary benefit of useful intermediates for biosynthesis: acetyl-CoA, glyoxylate, and succinyl-CoA. (iv) The hydroxypropionate-hydroxybutyrate cycle is found in aerobic Crenarchaeota, Acidianus, Metallosphaera, and Sulfolobales. Some of the intermediates and the carboxylation reactions are the same as in the 3-hydroxypropionate bicycle. One complete turn of this cycle generates two molecules of acetyl-CoA, one of which is reutilized in the the cycle and the other is removed for cell material biosynthesis. (v) The dicarboxylate-hydroxybutyrate cycle was named after its intermediates: succinate (a kind of dicarboxylate) and hydroxybutyrate. This cycle has been found only in Ignicoccus hospitals, a strictly anaerobic hyperthermophilic archaea. Recent genome study suggests that this cycle may exist in Desulfurococcales (to which Ignicoccus belongs) and Thermoproteales (a taxon close to the origin of archaea). The first half of the cycle, from acetyl-CoA to succinate-CoA, corresponds to the reductive citric acid cycle and the latter half of the cycle, from succinate-CoA to two molecules of acetyl-CoA, corresponds to the hydroxypropionate-hydroxybutyrate cycle.

Phosphate acetyltransferase-acetate kinase pathway, acetyl-CoA => acetate (module M00579, complete in this genome):
1) Acetyl-CoA <=> Acetyl phosphate. Acetyl-CoA + Orthophosphate <=> CoA + Acetyl phosphate (R00230, EC 2.3.1.8). Catalysed by phosphate acetyltransferase: pta (U0035_03500).
2) Acetyl phosphate <=> Acetate. ATP + Acetate <=> ADP + Acetyl phosphate (R00315, EC 2.7.2.1). Catalysed by acetate kinase: U0035_03495.

Reductive citrate cycle (Arnon-Buchanan cycle) (module M00173, partly present):
1) Acetyl-CoA => Pyruvate. 2 Reduced ferredoxin + Acetyl-CoA + CO2 + 2 H+ <=> 2 Oxidized ferredoxin + Pyruvate + CoA (R01196, EC 1.2.7.11). Catalysed by 2-oxoglutarate/2-oxoacid ferredoxin oxidoreductase subunit alpha: U0035_11640; 2-oxoglutarate/2-oxoacid ferredoxin oxidoreductase subunit beta: U0035_11310.
2) Pyruvate => Phosphoenolpyruvate. Reaction R00199 or R00206. No gene is listed for this step.
3) Phosphoenolpyruvate => Oxaloacetate. Orthophosphate + Oxaloacetate <=> H2O + Phosphoenolpyruvate + CO2 (R00345, EC 4.1.1.31). Catalysed by phosphoenolpyruvate carboxylase: U0035_09450.
4) Oxaloacetate => (S)-Malate. (S)-Malate + NAD+ <=> Oxaloacetate + NADH + H+ (R00342, EC 1.1.1.37). Catalysed by malate dehydrogenase: mdh (U0035_16590).
5) (S)-Malate <=> Fumarate. (S)-Malate <=> Fumarate + H2O (R01082, EC 4.2.1.2). Catalysed by fumarate hydratase, class II: fumC (U0035_10210).
6) Fumarate <=> Succinate. Quinone + Succinate <=> Hydroquinone + Fumarate (R02164, EC 1.3.5.1). Catalysed by succinate dehydrogenase flavoprotein subunit: U0035_08995; succinate dehydrogenase iron-sulfur subunit: U0035_08985; succinate dehydrogenase cytochrome b subunit: U0035_09000.
7) Succinate => Succinyl-CoA. ATP + Succinate + CoA <=> ADP + Orthophosphate + Succinyl-CoA (R00405, EC 6.2.1.5). Catalysed by succinyl-CoA synthetase alpha subunit: sucD (U0035_08150); succinyl-CoA synthetase beta subunit: sucC (U0035_19015).
8) Succinyl-CoA => 2-Oxoglutarate. 2 Reduced ferredoxin + Succinyl-CoA + CO2 + 2 H+ <=> 2 Oxidized ferredoxin + 2-Oxoglutarate + CoA (R01197, EC 1.2.7.11, 1.2.7.3). Catalysed by 2-oxoglutarate/2-oxoacid ferredoxin oxidoreductase subunit alpha: U0035_11640; 2-oxoglutarate/2-oxoacid ferredoxin oxidoreductase subunit beta: U0035_11310.
9) 2-Oxoglutarate => Isocitrate. Isocitrate + NADP+ <=> 2-Oxoglutarate + CO2 + NADPH + H+ (R00267, EC 1.1.1.42). Catalysed by isocitrate dehydrogenase: U0035_00595.
10) Isocitrate => cis-Aconitate. Isocitrate <=> cis-Aconitate + H2O (R01900, EC 4.2.1.3). Catalysed by aconitate hydratase: U0035_04820; aconitate hydratase 2 / 2-methylisocitrate dehydratase: U0035_04825.
11) cis-Aconitate => Citrate. Citrate <=> cis-Aconitate + H2O (R01325, EC 4.2.1.3). Catalysed by aconitate hydratase: U0035_04820; aconitate hydratase 2 / 2-methylisocitrate dehydratase: U0035_04825.
12) Citrate => (3S)-Citryl-CoA. Reaction R01322. No gene is listed for this step.
13) (3S)-Citryl-CoA => Oxaloacetate + Acetyl-CoA. Reaction R00354. No gene is listed for this step.

Further reactions:
Acetyl-CoA => Malonyl-CoA. ATP + Acetyl-CoA + HCO3- <=> ADP + Orthophosphate + Malonyl-CoA (R00742, EC 6.4.1.2). Catalysed by acetyl-CoA carboxylase, biotin carboxylase subunit: accC (U0035_17925); acetyl-CoA carboxylase carboxyl transferase subunit alpha: U0035_07300; acetyl-CoA carboxylase carboxyl transferase subunit beta: accD (U0035_08310); acetyl-CoA carboxylase biotin carboxyl carrier protein: accB (U0035_17915).
Acetoacetyl-CoA => Acetyl-CoA. 2 Acetyl-CoA <=> CoA + Acetoacetyl-CoA (R00238, EC 2.3.1.9). Catalysed by acetyl-CoA C-acetyltransferase: U0035_04630.
10-Formyltetrahydrofolate => 5,10-Methenyltetrahydrofolate. 5,10-Methenyltetrahydrofolate + H2O <=> 10-Formyltetrahydrofolate + H+ (R01655, EC 3.5.4.9). Catalysed by methylenetetrahydrofolate dehydrogenase (NADP+) / methenyltetrahydrofolate cyclohydrolase: folD (U0035_16385).
5,10-Methenyltetrahydrofolate => 5,10-Methylenetetrahydrofolate. 5,10-Methylenetetrahydrofolate + NADP+ <=> 5,10-Methenyltetrahydrofolate + NADPH (R01220, EC 1.5.1.5). Catalysed by methylenetetrahydrofolate dehydrogenase (NADP+) / methenyltetrahydrofolate cyclohydrolase: folD.
5,10-Methylenetetrahydrofolate => 5-Methyltetrahydrofolate. 5-Methyltetrahydrofolate + NAD+ <=> 5,10-Methylenetetrahydrofolate + NADH + H+ (R07168, EC 1.5.1.54). Catalysed by methylenetetrahydrofolate reductase (NADH): metF (U0035_14830).
Acetate => Acetyl-CoA. ATP + Acetate + CoA <=> AMP + Diphosphate + Acetyl-CoA (R00235, EC 6.2.1.1). Catalysed by acetyl-CoA synthetase: acs (U0035_06585).

Modules complete in this genome:
Phosphate acetyltransferase-acetate kinase pathway, acetyl-CoA => acetate (M00579)
